Fatty acid biosynthesis in Roseovarius azorensis

Class: Lipid metabolism. Proteins placed by automatic annotation (unreviewed entries).

Member: enoyl-[acyl-carrier-protein] reductase (NADH) (EC 1.3.1.9). Genes: SAMN05443999_107177 (A0A1H7SM03), SAMN05443999_10941 (A0A1H7TUA8), SAMN05443999_11563 (A0A1H7WIR9)
  a 2,3-saturated acyl-[ACP] + NAD(+) = a (2E)-enoyl-[ACP] + NADH + H(+) [RHEA:10240]
Member: beta-ketoacyl-[acyl-carrier-protein] synthase III (EC 2.3.1.180). Genes: fabH (SAMN05443999_101579, A0A1H7HNU2)
  malonyl-[ACP] + acetyl-CoA + H(+) = 3-oxobutanoyl-[ACP] + CO2 + CoA [RHEA:12080]
Member: 3-hydroxyacyl-[acyl-carrier-protein] dehydratase (EC 4.2.1.59). Genes: SAMN05443999_11561 (A0A1H7WGW0)
  a (3R)-hydroxyacyl-[ACP] = a (2E)-enoyl-[ACP] + H2O [RHEA:13097]
Member: 3-oxoacyl-[acyl-carrier-protein] reductase (EC 1.1.1.100). Genes: SAMN05443999_101326 (A0A1H7GK04)
  a (3R)-hydroxyacyl-[ACP] + NADP(+) = a 3-oxoacyl-[ACP] + NADPH + H(+) [RHEA:17397]
Member: beta-ketoacyl-[acyl-carrier-protein] synthase I (EC 2.3.1.41); beta-ketoacyl-[acyl-carrier-protein] synthase II (EC 2.3.1.179). Genes: SAMN05443999_101330 (A0A1H7GKI8)
  a fatty acyl-[ACP] + malonyl-[ACP] + H(+) = a 3-oxoacyl-[ACP] + holo-[ACP] + CO2 [RHEA:22836]
  (9Z)-hexadecenoyl-[ACP] + malonyl-[ACP] + H(+) = 3-oxo-(11Z)-octadecenoyl-[ACP] + holo-[ACP] + CO2 [RHEA:55040]
Other members. Genes: acpP (SAMN05443999_101327, A0A1H7GKC2), SAMN05443999_104147 (A0A1H7NJY1)
